Pathway: RNA polymerase - Thermococcus nautili
KEGG pathway tnu03020
Organism: Thermococcus nautili (Prokaryotes > Archaea > Methanobacteriota > Thermococcus)
Derived from the reference map by orthology, which does not show that the pathway is active here.
Class: Genetic Information Processing > Transcription

Genes
BD01_0187: DNA-directed RNA polymerase, beta subunit/140 kD subunit [K13798; EC 2.7.7.6]
BD01_0188: DNA-directed RNA polymerase, beta' subunit/160 kD subunit [K03041; EC 2.7.7.6]
BD01_0189: DNA-directed RNA polymerase, beta' subunit/160 kD subunit [K03042; EC 2.7.7.6]
BD01_2188: DNA-directed RNA polymerase subunit [K03047; EC 2.7.7.6]
[EC:2.7.7.6]
BD01_0332: DNA-directed RNA polymerase, subunit L [K03056; EC 2.7.7.6]
BD01_1505: DNA-directed RNA polymerase, subunit E' [K03049; EC 2.7.7.6]
BD01_0299: Uncharacterized protein conserved in archaea [K03051; EC 2.7.7.6]
BD01_0186: DNA-directed RNA polymerase, subunit H, RpoH/RPB5 [K03053; EC 2.7.7.6]
BD01_2195: DNA-directed RNA polymerase, subunit K/omega [K03055; EC 2.7.7.6]
BD01_2193: DNA-directed RNA polymerase, subunit N (RpoN/RPB10) [K03058; EC 2.7.7.6]
BD01_0246: DNA-directed RNA polymerase, subunit RPC10 (contains C4-type Zn-finger) [K03059; EC 2.7.7.6]
